Pyridoxine 5'-phosphate biosynthesis in Falsochrobactrum shanghaiense

Class: Cofactor biosynthesis. Proteins placed by automatic annotation (unreviewed entries).

Sub-pathway: pyridoxine 5'-phosphate from D-erythrose 4-phosphate
Step 4 of 5: 4-hydroxythreonine-4-phosphate dehydrogenase (EC 1.1.1.262). Genes: pdxA (DKP76_10725, A0A316J8B1)
  4-(phosphooxy)-L-threonine + NAD(+) = 3-amino-2-oxopropyl phosphate + CO2 + NADH [RHEA:32275]
Step 5 of 5: pyridoxine 5'-phosphate synthase (EC 2.6.99.2). Genes: pdxJ (DKP76_13005, A0A316JD40)
  3-amino-2-oxopropyl phosphate + 1-deoxy-D-xylulose 5-phosphate = pyridoxine 5'-phosphate + phosphate + 2 H2O + H(+) [RHEA:15265]
